1-deoxy-D-xylulose 5-phosphate biosynthesis in Pulveribacter suum

Class: Metabolic intermediate biosynthesis. Proteins placed by automatic annotation (unreviewed entries).

Sub-pathway: 1-deoxy-D-xylulose 5-phosphate from D-glyceraldehyde 3-phosphate and pyruvate
Step 1 of 1: 1-deoxy-D-xylulose-5-phosphate synthase (EC 2.2.1.7). Genes: dxs (C7H73_12685, A0A2P1NN44)
  D-glyceraldehyde 3-phosphate + pyruvate + H(+) = 1-deoxy-D-xylulose 5-phosphate + CO2 [RHEA:12605]
